Organism: Naumannella cuiyingiana. Proteins placed by automatic annotation (unreviewed entries).

Sub-pathway: L-ectoine from L-aspartate 4-semialdehyde
Step 3 of 3: ectoine synthase (EC 4.2.1.108). Genes: GGQ54_002186 (A0A7Z0DA80)
  (2S)-4-acetamido-2-aminobutanoate = L-ectoine + H2O [RHEA:17281]

Pathway: ectoine biosynthesis (amine and polyamine biosynthesis) in Naumannella cuiyingiana.
